Organism: Helianthus annuus
Source: SunflowerCyc enzyme list, placed on PMN pathways by enzyme name (computationally predicted pathway/genome database)

Steps:
1. NAD(P)H + 2-oxoglutarate + ammonium + H+ <=> NAD(P)+ + H2O + L-glutamate (EC 1.4.1.3)
   enzyme: glutamate dehydrogenase, encoded by HanXRQChr09g0266381, HanXRQChr09g0276311, HanXRQChr05g0129711, HanXRQChr05g0144391, HanXRQChr08g0223371
2. L-glutamate + ATP => γ-L-glutamyl 5-phosphate + ADP (EC 2.7.2.11)
   enzyme: glutamate 5-kinase, encoded by HanXRQChr07g0201741, HanXRQChr12g0369501, HanXRQChr06g0177501, HanXRQChr08g0221191
3. γ-L-glutamyl 5-phosphate + NADPH + H+ => L-glutamate 5-semialdehyde + phosphate + NADP+ (EC 1.2.1.41)
   enzyme: glutamate-5-semialdehyde dehydrogenase, encoded by HanXRQChr07g0201741, HanXRQChr12g0369501, HanXRQChr06g0177501, HanXRQChr08g0221191
4. L-glutamate + L-glutamate 5-semialdehyde => L-ornithine + 2-oxoglutarate (EC 2.6.1.13)
   enzyme: ornithine aminotransferase, encoded by HanXRQChr03g0090071

Genes (10): HanXRQChr09g0266381, HanXRQChr09g0276311, HanXRQChr05g0129711, HanXRQChr05g0144391, HanXRQChr08g0223371, HanXRQChr07g0201741, HanXRQChr12g0369501, HanXRQChr06g0177501, HanXRQChr08g0221191, HanXRQChr03g0090071

The pathway described above is: L-ornithine biosynthesis II

Identifier: ARGININE-SYN4-PWY
Pathway class: L-Ornithine Biosynthesis
Evidence in the reference record: computational

Summary (from the reference record of this pathway):
General Background L-ornithine is an amino acid, but it is not a component of proteins nor is it coded for by DNA. In mammals, it plays a role in the urea cycle for the disposal of ammonia where it is synthesized from L-arginine by arginase 1. It is also a precursor of L-arginine synthesis in the urea cycle and nitric oxide biosynthesis II (mammals). The initial steps of ornithine biosynthesis in lower organisms proceeds either via N acetylated intermediates or the use of a dedicated carrier protein to protect the intermediates. This is presumed to prevent the spontaneous cyclization of glutamate derivatives, which leads to proline biosynthesis [PMID 12633501]. Indeed in mammals, L-glutamate-5-semialdehyde can spontaneously cyclize to (S)-1-pyrroline-5-carboxylate, an intermediate in L-proline biosynthesis I. In lower organisms that lack the nitric oxide biosynthesis II (mammals) and urea cycle, ornithine participates in the de novo biosynthesis of L-arginine. About this Pathway This pathway describes the de novo biosynthesis of L-ornithine from 2-oxoglutarate which occurs in the mitochondria. L-glutamate is formed from 2-oxoglutarate within the mitochondrial matrix by the mitochondrial glutamate dehydrogenases [PMID 8207021]. L-glutamate is then converted to L-glutamate-5-semialdehyde by mitochondrial δ-1-pyrroline-5-carboxylate synthase [PMID 8761662]. The conversion of L-glutamate-5-semialdehyde to L-ornithine occurs within the mitochondrial lumen by ornithine aminotransferase [PMID 2507357]. At this point, L-ornithine can enter either nitric oxide biosynthesis II (mammals) or urea cycle to synthesize L-arginine.
